# Selenocompound metabolism - Legionella sainthelensi
KEGG pathway lsh00450
Organism: Legionella sainthelensi (Prokaryotes > Bacteria > other Gammaproteobacteria > Legionella)
Derived from the reference map by orthology, which does not show that the pathway is active here.
Class: Metabolism > Metabolism of other amino acids

Reactions:
L-Selenocysteine => L-Alanine + Hydrogen selenide. L-Selenocysteine + Reduced acceptor <=> Hydrogen selenide + L-Alanine + Acceptor (R03599, EC 4.4.1.16). Catalysed by cysteine desulfurase / selenocysteine lyase: CAB17_01830, CAB17_15335.
L-Selenocystathionine => Selenohomocysteine. L-Selenocystathionine + H2O <=> Selenohomocysteine + Ammonia + Pyruvate (R04941, EC 4.4.1.13). Catalysed by cysteine-S-conjugate beta-lyase: CAB17_08545.
L-Selenomethionine => Selenomethionyl-tRNA(Met). ATP + L-Selenomethionine + tRNA(Met) <=> AMP + Diphosphate + Selenomethionyl-tRNA(Met) (R04773, EC 6.1.1.10). Catalysed by methionyl-tRNA synthetase: CAB17_05030, CAB17_06270.
Selenite => Hydrogen selenide. Hydrogen selenide + 3 NADP+ + 3 H2O <=> Selenite + 3 NADPH + 5 H+ (R03596, EC 1.8.1.9). Catalysed by thioredoxin reductase (NADPH): trxB (CAB17_16905).
Methylselenic acid => Methaneselenol. 2 NADPH + 2 H+ + Methylselenic acid <=> 2 NADP+ + 2 H2O + Methaneselenol (R09372, EC 1.8.1.9). Catalysed by thioredoxin reductase (NADPH): trxB.
